AGORA2 Eggerthella lenta 19C: Nucleotide interconversion
Organism: Eggerthella lenta 19C
49 reactions and 46 genes.

1. Adenylate Kinase (ADK1), EC 2.7.4.3
   AMP + ATP ⇌ 2 ADP  (cytosol)
   Genes: Eggerthella_lenta_19C.CDS.2089 or Eggerthella_lenta_19C.CDS.2089_CDS

2. adenylate kinase (Inorganic triphosphate) (ADK2), EC 2.7.4.3
   AMP + triphosphate(5-) ⇌ ADP + Diphosphate  (cytosol)
   Genes: Eggerthella_lenta_19C.CDS.2089_CDS or Eggerthella_lenta_19C.CDS.2089

3. Adenylosuccinate Synthase (ADSS), EC 6.3.4.4
   L-aspartate + GTP + IMP → N6-(1,2-Dicarboxyethyl)-AMP + GDP + 2 H+ + phosphate  (cytosol)
   Genes: Eggerthella_lenta_19C.CDS.1668_CDS or Eggerthella_lenta_19C.CDS.1668

4. 3, 5-Bisphosphate Nucleotidase (BPNT), EC 3.1.3.7, 3.1.3.97
   H2O + adenosine 3,5-bismonophosphate(4-) → AMP + phosphate  (cytosol)

5. Cytidylate Kinase (CMP) (CYTK1), EC 2.7.4.14, 2.7.4.25
   ATP + CMP ⇌ ADP + CDP  (cytosol)
   Genes: Eggerthella_lenta_19C.CDS.636_CDS or Eggerthella_lenta_19C.CDS.2557 or Eggerthella_lenta_19C.CDS.2557_CDS or Eggerthella_lenta_19C.CDS.636

6. Nucleoside-Diphosphate Kinase (ATP:CDP) (NDPK3), EC 2.7.4.6
   ATP + CDP ⇌ ADP + CTP  (cytosol)
   Genes: Eggerthella_lenta_19C.CDS.725 or Eggerthella_lenta_19C.CDS.725_CDS

7. dCTP deaminase (DCTPD2), EC 3.5.4.13
   CTP + H2O + H+ → Ammonium + UTP  (cytosol)
   Genes: Eggerthella_lenta_19C.CDS.728_CDS or Eggerthella_lenta_19C.CDS.728

8. CTP Synthase (NH3) (CTPS1), EC 6.3.4.2
   ATP + Ammonium + UTP → ADP + CTP + 2 H+ + phosphate  (cytosol)
   Genes: (Eggerthella_lenta_19C.CDS.2148 or Eggerthella_lenta_19C.CDS.2148_CDS) or (Eggerthella_lenta_19C.CDS.914_CDS or Eggerthella_lenta_19C.CDS.914)

9. ribonucleoside-triphosphate reductase (CTP) (RNTR3), EC 1.17.4.2
   CTP + Reduced thioredoxin → dCTP + H2O + Oxidized thioredoxin  (cytosol)
   Genes: Eggerthella_lenta_19C.CDS.1793 or Eggerthella_lenta_19C.CDS.2606 or Eggerthella_lenta_19C.CDS.1583 or Eggerthella_lenta_19C.CDS.1583_CDS or Eggerthella_lenta_19C.CDS.1793_CDS or Eggerthella_lenta_19C.CDS.2606_CDS

10. dCTP deaminase (DCTPD), EC 3.5.4.13
   dCTP + H2O + H+ → dUTP + Ammonium  (cytosol)
   Genes: Eggerthella_lenta_19C.CDS.728_CDS or Eggerthella_lenta_19C.CDS.728

11. Nucleoside-Diphosphate Kinase (ATP:dUDP) (NDPK6), EC 2.7.4.6
   ATP + dUDP ⇌ ADP + dUTP  (cytosol)
   Genes: Eggerthella_lenta_19C.CDS.725_CDS or Eggerthella_lenta_19C.CDS.725

12. Nucleoside-Diphosphate Kinase (ATP:dCDP) (NDPK7), EC 2.7.4.6
   ATP + dCDP ⇌ ADP + dCTP  (cytosol)
   Genes: Eggerthella_lenta_19C.CDS.725 or Eggerthella_lenta_19C.CDS.725_CDS

13. Nucleoside-Diphosphate Kinase (ATP:UDP) (NDPK2), EC 2.7.4.6
   ATP + UDP ⇌ ADP + UTP  (cytosol)
   Genes: Eggerthella_lenta_19C.CDS.725_CDS or Eggerthella_lenta_19C.CDS.725

14. ribonucleoside-triphosphate reductase (UTP) (RNTR4), EC 1.17.4.2
   Reduced thioredoxin + UTP → dUTP + H2O + Oxidized thioredoxin  (cytosol)
   Genes: Eggerthella_lenta_19C.CDS.2606_CDS or Eggerthella_lenta_19C.CDS.1793_CDS or Eggerthella_lenta_19C.CDS.1583_CDS or Eggerthella_lenta_19C.CDS.2606 or Eggerthella_lenta_19C.CDS.1583 or Eggerthella_lenta_19C.CDS.1793

15. Ribonucleoside-Diphosphate Reductase (CDP) (RNDR3), EC 1.17.4.1
   CDP + Reduced thioredoxin → dCDP + H2O + Oxidized thioredoxin  (cytosol)
   Genes: (Eggerthella_lenta_19C.CDS.946 or Eggerthella_lenta_19C.CDS.946_CDS) or (Eggerthella_lenta_19C.CDS.945_CDS or Eggerthella_lenta_19C.CDS.945)

16. Cytidylate Kinase (dCMP) (CYTK2), EC 2.7.4.13, 2.7.4.14, 2.7.4.25
   ATP + dCMP ⇌ ADP + dCDP  (cytosol)
   Genes: Eggerthella_lenta_19C.CDS.636_CDS or Eggerthella_lenta_19C.CDS.2557_CDS or Eggerthella_lenta_19C.CDS.2557 or Eggerthella_lenta_19C.CDS.636

17. Deoxyguanylate Kinase (dGMP:ATP) (DGK1), EC 2.7.4.12, 2.7.4.13, 2.7.4.8
   ATP + dGMP ⇌ ADP + dGDP  (cytosol)
   Genes: (Eggerthella_lenta_19C.CDS.139_CDS or Eggerthella_lenta_19C.CDS.139) or (Eggerthella_lenta_19C.CDS.139 or Eggerthella_lenta_19C.CDS.139_CDS)

18. Nucleoside-Diphosphate Kinase (ATP:dGDP) (NDPK5), EC 2.7.4.6
   ATP + dGDP ⇌ ADP + dGTP  (cytosol)
   Genes: Eggerthella_lenta_19C.CDS.725_CDS or Eggerthella_lenta_19C.CDS.725

19. Deoxyuridine Phosphorylase (DURIPP), EC 2.4.2.1, 2.4.2.2, 2.4.2.3, 2.4.2.4
   Deoxyuridine + phosphate ⇌ 2-Deoxy-D-ribose 1-phosphate + uracil  (cytosol)
   Genes: Eggerthella_lenta_19C.CDS.2880_CDS or Eggerthella_lenta_19C.CDS.2880

20. IMP Dehydrogenase (IMPD), EC 1.1.1.205
   H2O + IMP + NAD+ → H+ + NADH + Xanthosine 5-phosphate  (cytosol)
   Genes: Eggerthella_lenta_19C.CDS.1376 or Eggerthella_lenta_19C.CDS.1376_CDS

21. GMP Synthase (GMPS2), EC 6.3.5.2
   ATP + L-glutamine + H2O + Xanthosine 5-phosphate → AMP + L-glutamate + GMP + 2 H+ + Diphosphate  (cytosol)
   Genes: Eggerthella_lenta_19C.CDS.572_CDS or Eggerthella_lenta_19C.CDS.1 or Eggerthella_lenta_19C.CDS.1_CDS or Eggerthella_lenta_19C.CDS.572

22. Guanylate Kinase (GMP:ATP) (GK1), EC 2.7.4.8
   ATP + GMP ⇌ ADP + GDP  (cytosol)
   Genes: (Eggerthella_lenta_19C.CDS.139 or Eggerthella_lenta_19C.CDS.139_CDS) or (Eggerthella_lenta_19C.CDS.139 or Eggerthella_lenta_19C.CDS.139_CDS)

23. guanylate kinase (GMPdATP) (GK2), EC 2.7.4.8
   dATP + GMP ⇌ dADP + GDP  (cytosol)
   Genes: Eggerthella_lenta_19C.CDS.139_CDS or Eggerthella_lenta_19C.CDS.139

24. Nucleoside-Diphosphate Kinase (ATP:dADP) (NDPK8), EC 2.7.4.6
   ATP + dADP ⇌ ADP + dATP  (cytosol)
   Genes: Eggerthella_lenta_19C.CDS.725 or Eggerthella_lenta_19C.CDS.725_CDS

25. ATP:AMP Phosphotransferase Ec:2.7.4.11 (r0345)
   ATP + dAMP(2-) ⇌ ADP + dADP  (cytosol)
   Genes: Eggerthella_lenta_19C.CDS.2089_CDS or Eggerthella_lenta_19C.CDS.2089

26. 5-Nucleotidase (GMP) (NTD9), EC 3.1.3.5
   GMP + H2O → Guanosine + phosphate  (cytosol)
   Genes: Eggerthella_lenta_19C.CDS.2339_CDS or Eggerthella_lenta_19C.CDS.2339

27. Guanosine Aminohydrolase (r1384), EC 3.5.4.15
   Guanosine + H2O + H+ ⇌ Ammonium + xanthosine  (cytosol)
   Genes: Eggerthella_lenta_19C.CDS.419_CDS or Eggerthella_lenta_19C.CDS.419

28. Purine-Nucleoside Phosphorylase (Xanthosine) (PUNP7), EC 2.4.2.-, 2.4.2.1
   phosphate + xanthosine ⇌ alpha-D-Ribose 1-phosphate + Xanthine  (cytosol)
   Genes: Eggerthella_lenta_19C.CDS.2880_CDS or Eggerthella_lenta_19C.CDS.2880

29. Purine-Nucleoside Phosphorylase (Adenosine) (PUNP1), EC 2.4.2.1
   Adenosine + phosphate ⇌ Adenine + alpha-D-Ribose 1-phosphate  (cytosol)
   Genes: Eggerthella_lenta_19C.CDS.2880 or Eggerthella_lenta_19C.CDS.2880_CDS

30. adenine deaminase (ADD), EC 3.5.4.2
   Adenine + H2O + H+ → Hypoxanthine + Ammonium  (cytosol)
   Genes: Eggerthella_lenta_19C.CDS.2679 or Eggerthella_lenta_19C.CDS.2679_CDS

31. 5-Nucleotidase (XMP) (NTD10), EC 3.1.3.5
   H2O + Xanthosine 5-phosphate → phosphate + xanthosine  (cytosol)
   Genes: Eggerthella_lenta_19C.CDS.2339_CDS or Eggerthella_lenta_19C.CDS.2339

32. Nucleoside-Diphosphate Kinase (ATP:GDP) (NDPK1), EC 2.7.4.6
   ATP + GDP ⇌ ADP + GTP  (cytosol)
   Genes: Eggerthella_lenta_19C.CDS.725_CDS or Eggerthella_lenta_19C.CDS.725

33. ATP:nucleoside-phosphate phosphotransferase (NPPH)
   ATP + Nucleoside phosphate ⇌ ADP + Nucleoside diphosphate  (cytosol)
   Genes: Eggerthella_lenta_19C.CDS.139_CDS or Eggerthella_lenta_19C.CDS.139

34. 5-Nucleotidase (dAMP) (NTD6), EC 3.1.3.5, 3.1.3.89
   dAMP(2-) + H2O → 2-deoxyadenosine + phosphate  (cytosol)
   Genes: Eggerthella_lenta_19C.CDS.2339_CDS or Eggerthella_lenta_19C.CDS.2339

35. 5-Nucleotidase (AMP) (NTD7), EC 3.1.3.5
   AMP + H2O → Adenosine + phosphate  (cytosol)
   Genes: Eggerthella_lenta_19C.CDS.2339 or Eggerthella_lenta_19C.CDS.2339_CDS

36. Adenosine Kinase (ADNK1), EC 2.7.1.20, 2.7.1.74
   Adenosine + ATP → ADP + AMP + H+  (cytosol)
   Genes: Eggerthella_lenta_19C.CDS.1841 or Eggerthella_lenta_19C.CDS.1841_CDS

37. 5-Nucleotidase (dGMP) (NTD8), EC 3.1.3.5, 3.1.3.89
   dGMP + H2O → Deoxyguanosine + phosphate  (cytosol)
   Genes: Eggerthella_lenta_19C.CDS.2339 or Eggerthella_lenta_19C.CDS.2339_CDS

38. Ribonucleoside-Diphosphate Reductase (ADP) (RNDR1), EC 1.17.4.1
   ADP + Reduced thioredoxin → dADP + H2O + Oxidized thioredoxin  (cytosol)
   Genes: (Eggerthella_lenta_19C.CDS.946_CDS or Eggerthella_lenta_19C.CDS.946) or (Eggerthella_lenta_19C.CDS.945 or Eggerthella_lenta_19C.CDS.945_CDS)

39. Ribonucleoside-Diphosphate Reductase (GDP) (RNDR2), EC 1.17.4.1
   GDP + Reduced thioredoxin → dGDP + H2O + Oxidized thioredoxin  (cytosol)
   Genes: (Eggerthella_lenta_19C.CDS.946 or Eggerthella_lenta_19C.CDS.946_CDS) or (Eggerthella_lenta_19C.CDS.945 or Eggerthella_lenta_19C.CDS.945_CDS)

40. Ribonucleoside-Diphosphate Reductase (UDP) (RNDR4), EC 1.17.4.1
   Reduced thioredoxin + UDP → dUDP + H2O + Oxidized thioredoxin  (cytosol)
   Genes: (Eggerthella_lenta_19C.CDS.946_CDS or Eggerthella_lenta_19C.CDS.946) or (Eggerthella_lenta_19C.CDS.945_CDS or Eggerthella_lenta_19C.CDS.945)

41. ATP:dUMP Phosphotransferase (URIDK3), EC 3.2.1.18
   ATP + dUMP ⇌ ADP + dUDP  (cytosol)
   Genes: Eggerthella_lenta_19C.CDS.139_CDS or Eggerthella_lenta_19C.CDS.139

42. ribonucleoside-triphosphate reductase (ATP) (RNTR1), EC 1.17.4.2
   ATP + Reduced thioredoxin → dATP + H2O + Oxidized thioredoxin  (cytosol)
   Genes: Eggerthella_lenta_19C.CDS.2606 or Eggerthella_lenta_19C.CDS.1583 or Eggerthella_lenta_19C.CDS.1793 or Eggerthella_lenta_19C.CDS.1583_CDS or Eggerthella_lenta_19C.CDS.1793_CDS or Eggerthella_lenta_19C.CDS.2606_CDS

43. ribonucleoside-triphosphate reductase (GTP) (RNTR2), EC 1.17.4.2
   GTP + Reduced thioredoxin → dGTP + H2O + Oxidized thioredoxin  (cytosol)
   Genes: Eggerthella_lenta_19C.CDS.1583_CDS or Eggerthella_lenta_19C.CDS.1793_CDS or Eggerthella_lenta_19C.CDS.2606_CDS or Eggerthella_lenta_19C.CDS.1583 or Eggerthella_lenta_19C.CDS.2606 or Eggerthella_lenta_19C.CDS.1793

44. thymidylate synthase  (Flavin-dependent, NAD) (TMDSf2), EC 2.1.1.148
   dUMP + FADH2 + 5,10-Methylenetetrahydrofolate → dTMP + FAD + 5,6,7,8-Tetrahydrofolate  (cytosol)

45. DTMP Kinase (DTMPK), EC 2.7.4.12, 2.7.4.13, 2.7.4.9
   ATP + dTMP → ADP + dTDP  (cytosol)
   Genes: Eggerthella_lenta_19C.CDS.357_CDS or Eggerthella_lenta_19C.CDS.357

46. Nucleoside-Diphosphate Kinase (ATP:dTDP) (NDPK4), EC 2.7.4.6
   ATP + dTDP ⇌ ADP + dTTP  (cytosol)
   Genes: Eggerthella_lenta_19C.CDS.725 or Eggerthella_lenta_19C.CDS.725_CDS

47. UMP Kinase (UMPK), EC 2.7.4.14, 2.7.4.22, 2.7.4.4
   ATP + UMP ⇌ ADP + UDP  (cytosol)
   Genes: (Eggerthella_lenta_19C.CDS.2089_CDS or Eggerthella_lenta_19C.CDS.2089) or (Eggerthella_lenta_19C.CDS.139 or Eggerthella_lenta_19C.CDS.139_CDS)

48. ITPcytidine 5-phosphotransferase (CYTDK3), EC 2.7.4.14
   Cytidine + ITP(3-) → CMP + H+ + IDP(3-)  (cytosol)
   Genes: Eggerthella_lenta_19C.CDS.636 or Eggerthella_lenta_19C.CDS.2557 or Eggerthella_lenta_19C.CDS.2557_CDS or Eggerthella_lenta_19C.CDS.636_CDS

49. Nucleoside-Diphosphate Kinase (ATP:IDP) (NDPK9), EC 2.7.4.6
   ATP + IDP(3-) ⇌ ADP + ITP(3-)  (cytosol)
   Genes: Eggerthella_lenta_19C.CDS.725 or Eggerthella_lenta_19C.CDS.725_CDS

Genes: Eggerthella_lenta_19C.CDS.2679, Eggerthella_lenta_19C.CDS.2679_CDS, Eggerthella_lenta_19C.CDS.2089, Eggerthella_lenta_19C.CDS.2089_CDS, Eggerthella_lenta_19C.CDS.1841, Eggerthella_lenta_19C.CDS.1841_CDS, Eggerthella_lenta_19C.CDS.1668_CDS, Eggerthella_lenta_19C.CDS.1668, Eggerthella_lenta_19C.CDS.2148, Eggerthella_lenta_19C.CDS.2148_CDS, Eggerthella_lenta_19C.CDS.914_CDS, Eggerthella_lenta_19C.CDS.914, Eggerthella_lenta_19C.CDS.636, Eggerthella_lenta_19C.CDS.2557, Eggerthella_lenta_19C.CDS.2557_CDS, Eggerthella_lenta_19C.CDS.636_CDS, Eggerthella_lenta_19C.CDS.728_CDS, Eggerthella_lenta_19C.CDS.728, Eggerthella_lenta_19C.CDS.139_CDS, Eggerthella_lenta_19C.CDS.139, Eggerthella_lenta_19C.CDS.357_CDS, Eggerthella_lenta_19C.CDS.357, Eggerthella_lenta_19C.CDS.2880_CDS, Eggerthella_lenta_19C.CDS.2880, Eggerthella_lenta_19C.CDS.572_CDS, Eggerthella_lenta_19C.CDS.1, Eggerthella_lenta_19C.CDS.1_CDS, Eggerthella_lenta_19C.CDS.572, Eggerthella_lenta_19C.CDS.1376, Eggerthella_lenta_19C.CDS.1376_CDS, Eggerthella_lenta_19C.CDS.725_CDS, Eggerthella_lenta_19C.CDS.725, Eggerthella_lenta_19C.CDS.2339_CDS, Eggerthella_lenta_19C.CDS.2339, Eggerthella_lenta_19C.CDS.946_CDS, Eggerthella_lenta_19C.CDS.946, Eggerthella_lenta_19C.CDS.945, Eggerthella_lenta_19C.CDS.945_CDS, Eggerthella_lenta_19C.CDS.2606, Eggerthella_lenta_19C.CDS.1583, Eggerthella_lenta_19C.CDS.1793, Eggerthella_lenta_19C.CDS.1583_CDS, Eggerthella_lenta_19C.CDS.1793_CDS, Eggerthella_lenta_19C.CDS.2606_CDS, Eggerthella_lenta_19C.CDS.419_CDS, Eggerthella_lenta_19C.CDS.419